MapMan bin: RNA processing > RNA surveillance > exosome complex > associated co-factor activities > Nuclear Exosome Targeting (NEXT) activation complex
Species: Brassica napus
Database: MapMan bin assignment (PLAZA 5.0)
Identifier: 16.4.1.2.3
Parent bin: RNA processing > RNA surveillance > exosome complex > associated co-factor activities
Child terms with annotated genes: RNA processing > RNA surveillance > exosome complex > associated co-factor activities > Nuclear Exosome Targeting (NEXT) activation complex > RNA helicase component MTR4/HEN2 (6); RNA processing > RNA surveillance > exosome complex > associated co-factor activities > Nuclear Exosome Targeting (NEXT) activation complex > component RBM7 (2); RNA processing > RNA surveillance > exosome complex > associated co-factor activities > Nuclear Exosome Targeting (NEXT) activation complex > component ZCCHC8 (4)

RNA processing > RNA surveillance > exosome complex > associated co-factor activities > Nuclear Exosome Targeting (NEXT) activation complex > RNA helicase component MTR4/HEN2 (6):
- A01p28790
- A05p39390
- A06p20600
- A09p17900
- C05p58420
- C09p22270

RNA processing > RNA surveillance > exosome complex > associated co-factor activities > Nuclear Exosome Targeting (NEXT) activation complex > component RBM7 (2):
- A09p28820
- C09p36620

RNA processing > RNA surveillance > exosome complex > associated co-factor activities > Nuclear Exosome Targeting (NEXT) activation complex > component ZCCHC8 (4):
C02p22680, A02p14070, A07p19790, C06p18260
